RNA processing > mRNA sequestration > mRNA-binding regulatory factor (TZF)
Olea europaea, MapMan bin assignment (PLAZA 5.0)

Identifier: 16.8.2
Parent bin: RNA processing > mRNA sequestration

Genes assigned to this bin (19):
Oeu000336.1, Oeu004696.1, Oeu006562.2, Oeu008135.1, Oeu010794.1, Oeu010995.1, Oeu021464.1, Oeu031607.1, Oeu033784.1, Oeu036074.1, Oeu036236.4, Oeu036356.1, Oeu044724.1, Oeu048255.1, Oeu048289.1, Oeu049674.1, Oeu049999.2, Oeu052411.1, Oeu064392.1
